Organism: Rattus norvegicus (translated from human by orthology)
Evidence: text mining, prediction, high-throughput screens or automatic expansion of pathway diagrams; not curated as such by hand

Text-mined or predicted regulation:
Transcription factors without a cited paper, each regulates transcription of [this gene product]: Esr1, Fos, Foxa1, Gata3, Tfap2c [PAZAR, DoRothEA confidence D]; Nr5a2 [ReMap, DoRothEA confidence D]

Target: A6KFM0
Identifier: A6KFM0